Selenocysteinyl-tRNA(Sec) biosynthesis in Glossina morsitans morsitans

Class: Aminoacyl-tRNA biosynthesis. Proteins placed by automatic annotation (unreviewed entries).

Sub-pathway: selenocysteinyl-tRNA(Sec) from L-seryl-tRNA(Sec) (archaeal/eukaryal route)
Step 2 of 2: O-phospho-L-seryl-tRNA(Sec):L-selenocysteinyl-tRNA synthase (EC 2.9.1.2). Genes: GMOY002764 (A0A1B0FGB4)
  O-phospho-L-seryl-tRNA(Sec) + selenophosphate + H2O = L-selenocysteinyl-tRNA(Sec) + 2 phosphate [RHEA:25041]
